Organism: Salipaludibacillus LMS25, genome GCF_024362805.1 (Bacilli); 11 of 12 orthologous groups of one pathway present.

- ModA, ABC-type molybdate transport system, periplasmic component (COG0725): MM221_RS07710 (WP_255237613.1, 252 aa)
- ModB, ABC-type molybdate transport system, permease component (COG4149): MM221_RS07705 (WP_255237612.1, 221 aa)
- MoaA, GTP 3',8-cyclase MoaA (COG2896; EC 4.1.99.22): MM221_RS20765 (WP_255236115.1, 338 aa)
- MoaC, Molybdenum cofactor biosynthesis enzyme MoaC (COG0315; EC 4.6.1.17): MM221_RS12575 (WP_255234649.1, 159 aa)
- MoaE, Molybdopterin synthase catalytic subunit MoaE (COG0314; EC 2.8.1.12): MM221_RS02020 (WP_255236592.1, 154 aa)
- MoaD, Molybdopterin synthase sulfur carrier subunit MoaD (COG1977; EC 2.8.1.12): MM221_RS02015 (WP_255236591.1, 78 aa)
- MobA, Molybdopterin-guanine dinucleotide biosynthesis protein A (COG0746; EC 2.7.7.77): MM221_RS03845 (WP_255236926.1, 214 aa)
- MobB, Molybdopterin-guanine dinucleotide biosynthesis adapter protein (COG1763): MM221_RS02025 (WP_255236593.1, 183 aa)
- ThiF, Molybdopterin biosynthesis adenylyltransferase (COG0476; EC 2.7.7.80): MM221_RS17520 (WP_255235524.1, 339 aa), MM221_RS18200 (WP_255235649.1, 340 aa)
- MoeA, Molybdopterin Mo-transferase (COG0303; EC 2.10.1.1): MM221_RS02030 (WP_255236594.1, 428 aa)
- MoaB, Molybdopterin adenylyltransferase MoaB/MogA (COG0521; EC 2.7.7.75): MM221_RS19070 (WP_255235807.1, 171 aa)
Not found in this genome: ModC (COG4148)

Pathway or system: Molybdopterin biosynthesis.
